CDP-diacylglycerol biosynthesis in Veillonella denticariosi JCM 15641

Class: Phospholipid metabolism. Proteins placed by automatic annotation (unreviewed entries).

Sub-pathway: CDP-diacylglycerol from sn-glycerol 3-phosphate
Step 3 of 3: phosphatidate cytidylyltransferase (EC 2.7.7.41). Genes: VEHSUH05_06725 (A0A2S7Z7K8)
  a 1,2-diacyl-sn-glycero-3-phosphate + CTP + H(+) = a CDP-1,2-diacyl-sn-glycerol + diphosphate [RHEA:16229]
